Cysteine and methionine metabolism in unclassified Clostridiales 4 (metagenomic species pangenome msp_0807)
Subsystem of Gut microbiome atlas model msp_0807, a genome-scale metabolic model of unclassified Clostridiales 4 (metagenomic species pangenome msp_0807). It holds 31 reactions.
The model file names no subsystems; reactions are grouped by the subsystem or pathway that their identifiers have in BiGG, VMH, KEGG or MetaCyc, so a group may be only a fragment of its pathway.

1. serine O-acetyltransferase (rxn00423), EC 2.3.1.30
   Acetyl-CoA + L-Serine => CoA + O-Acetyl-L-serine  (cytosol)

2. O3-Acetyl-L-serine acetate-lyase (adding hydrogen sulfide) (rxn00649), EC 2.5.1.47, 2.5.1.65, 4.2.99.8
   H2S + O-Acetyl-L-serine => Acetate + H+ + L-Cysteine  (cytosol)

3. O-Acetyl-L-homoserine succinate-lyase (adding cysteine) (rxn02302), EC 2.5.1.49, 4.2.99.9
   L-Cysteine + O-Acetyl-L-homoserine <=> Acetate + Cystathionine  (cytosol)

4. L-Cysteine L-homocysteine-lyase (deaminating) (rxn00566), EC 4.1.99.1, 4.4.1.1, 4.4.1.8
   H2O + L-Cysteine => NH3 + Pyruvate + H2S  (cytosol)

5. L-Cystine Lysteine-lyase (deaminating) (rxn01735), EC 4.4.1.1, 4.4.1.8
   H2O + L-Cystine <=> NH3 + Pyruvate + Thiocysteine  (cytosol)

6. O-Acetyl-L-homoserine acetate-lyase (adding methanethiol) (rxn00952), EC 2.5.1.49, 4.2.99.8, 4.2.99.10
   H2S + O-Acetyl-L-homoserine => Acetate + H+ + Homocysteine  (cytosol)

7. S-Adenosyl-L-homocysteine hydrolase (rxn00141), EC 3.3.1.1
   Adenosine + Homocysteine => H2O + S-Adenosyl-homocysteine  (cytosol)

8. S-Adenosyl-L-homocysteine homocysteinylribohydrolase (rxn00143), EC 3.2.2.9
   H2O + S-Adenosyl-homocysteine <=> Adenine + S-Ribosylhomocysteine  (cytosol)

9. Methylthioadenosine methylthioribohydrolase (rxn01021), EC 3.2.2.16, 3.2.2.9
   H2O + 5-Methylthioadenosine <=> Adenine + 5-Methylthio-D-ribose  (cytosol)

10. 5'-Methylthioadenosine:orthophosphate (rxn01022), EC 2.4.2.28
   Phosphate + H+ + 5-Methylthioadenosine <=> Adenine + methylthioribose-1-phosphate  (cytosol)

11. 5-Methylthio-5-deoxy-D-ribose-1-phosphate ketol-isomerase (rxn03057), EC 5.3.1.23
   methylthioribose-1-phosphate <=> methylthioribulose-1-phosphate  (cytosol)

12. S-Methyl-5-thio-D-ribulose-1-phosphate hydro-lyase (rxn05104), EC 4.2.1.109
   methylthioribulose-1-phosphate => H2O + 2,3-diketo5-methylthio-1-phosphopentane  (cytosol)

13. 2,3-diketo-5-methylthiopentyl-1-phosphate enolase (rxn05105), EC 3.1.3.77
   2,3-diketo5-methylthio-1-phosphopentane <=> H+ + 2-Hydroxy-3-keto-5-methylthiopentenyl-1-phosphate  (cytosol)

14. 2-hydroxy-3-keto-5-methylthiopentenyl-1-phosphate phophatase (rxn05106), EC 3.1.3.77
   H2O + 2-Hydroxy-3-keto-5-methylthiopentenyl-1-phosphate => Phosphate + H+ + 1,2-dihydroxy-3-keto-5-methylthiopentene  (cytosol)

15. 1,2-dihydroxy-5-(methylthio)pent-1-en-3-one:oxygen oxidoreductase (rxn05092), EC 1.13.11.54
   O2 + 1,2-dihydroxy-3-keto-5-methylthiopentene => Formate + H+ + 4-methylthio 2-oxobutyrate  (cytosol)

16. 2-keto-4-methylthiobutyrate transamination (rxn05108), EC 2.6.1.5, 2.6.1.57
   L-Glutamate + 4-methylthio 2-oxobutyrate <=> 2-Oxoglutarate + L-Methionine  (cytosol)

17. L-Cysteine:2-oxoglutarate aminotransferase (rxn00647), EC 2.6.1.3, 2.6.1.1
   2-Oxoglutarate + L-Cysteine <=> L-Glutamate + Mercaptopyruvate  (cytosol)

18. L-Cysteate:2-oxoglutarate aminotransferase (rxn01757), EC 2.6.1.1
   2-Oxoglutarate + L-Cysteate <=> L-Glutamate + 3-Sulfopyruvate  (cytosol)

19. 3-Sulfino-L-alanine:2-oxoglutarate aminotransferase (rxn01906), EC 2.6.1.1
   L-Glutamate + 3-Sulfinopyruvate => 2-Oxoglutarate + 3-Sulfinoalanine  (cytosol)

20. 3-Mercaptolactate:NAD+ oxidoreductase (rxn02228), EC 1.1.1.27
   NADH + H+ + Mercaptopyruvate => NAD + 3-Mercaptolactate  (cytosol)

21. ATP:L-methione S-adenosyltransferase (rxn00126), EC 2.5.1.6
   H2O + ATP + L-Methionine <=> Phosphate + PPi + S-Adenosyl-L-methionine  (cytosol)

22. S-Adenosyl-L-methionine carboxy-lyase (rxn00127), EC 4.1.1.50
   S-Adenosyl-L-methionine + H+ => CO2 + S-Adenosylmethioninamine  (cytosol)

23. S-Adenosylmethioninamine:putrescine 3-aminopropyltransferase (rxn01406), EC 2.5.1.16
   Putrescine + S-Adenosylmethioninamine => H+ + 5-Methylthioadenosine + Spermidine  (cytosol)

24. L-Methionine methanethiol-lyase (deaminating) (rxn00456), EC 4.4.1.11
   H2O + L-Methionine <=> NH3 + 2-Oxobutyrate + MTTL  (cytosol)

25. 5-Methyltetrahydrofolate:L-homocysteine S-methyltransferase (rxn00693), EC 2.1.1.13, 2.1.1.14
   5-Methyltetrahydrofolate + Homocysteine => L-Methionine + Tetrahydrofolate  (cytosol)

26. O-Succinyl-L-homoserine succinate-lyase (adding cysteine) (rxn05957), EC 2.5.1.48, 4.2.99.9, 2.5.1.-
   H2S + O-Succinyl-L-homoserine => Succinate + H+ + Homocysteine  (cytosol)

27. L-Cysteine:oxygen oxidoreductase (rxn00645), EC 1.13.11.20
   O2 + L-Cysteine => H+ + 3-Sulfinoalanine  (cytosol)

28. L-Serine hydro-lyase (deaminating) (rxn00426), EC 4.3.1.17
   L-Serine <=> H2O + Dehydroalanine  (cytosol)

29. O-Succinyl-L-homoserine succinate-lyase (adding cysteine) (rxn00740), EC 2.5.1.48, 4.2.99.9
   H2O + O-Succinyl-L-homoserine => NH3 + Succinate + H+ + 2-Oxobutyrate  (cytosol)

30. O-Acetyl-L-homoserine acetate-lyase (adding methanethiol) (rxn06078), EC 2.5.1.49
   H2S2O3 + O-Acetyl-L-homoserine + trdrd => Acetate + Sulfite + Homocysteine + trdox  (cytosol)

31. L-cysteate bisulfite-lyase (deaminating) (rxn07450), EC 4.4.1.25
   H2O + L-Cysteate => NH3 + Pyruvate + Sulfite  (cytosol)